Organism: Vaccinium macrocarpon
Source: MapMan bin assignment (PLAZA 5.0)

Genes assigned to this bin (1):
- vmacro03951

MapMan bin: Protein biosynthesis > ribosome biogenesis > large ribosomal subunit (LSU) > LSU processome > 60S ribosomal subunit cytoplasmic maturation > ribosome assembly GTPase (LSG1)
Identifier: 17.1.2.2.3.1
Parent bin: Protein biosynthesis > ribosome biogenesis > large ribosomal subunit (LSU) > LSU processome > 60S ribosomal subunit cytoplasmic maturation
